A KEGG organism pathway
Organism: Mucilaginibacter celer (Prokaryotes > Bacteria > Bacteroidota > Mucilaginibacter)
The steps and any description are KEGG's general ones. This genome's genes are matched to them by orthology.

[Reaction sequence 1]
(1) Pyruvate + Thiamin diphosphate => 2-(alpha-Hydroxyethyl)thiamine diphosphate. Pyruvate + Thiamin diphosphate <=> 2-(alpha-Hydroxyethyl)thiamine diphosphate + CO2 (R00014, EC 1.2.4.1). Catalysed by pyruvate dehydrogenase E1 component subunit alpha: pdhA (HYN43_026045); pyruvate dehydrogenase E1 component subunit beta: HYN43_026240.
(2) 2-(alpha-Hydroxyethyl)thiamine diphosphate + Enzyme N6-(lipoyl)lysine <=> [Dihydrolipoyllysine-residue acetyltransferase] S-acetyldihydrolipoyllysine + Thiamin diphosphate (R03270, EC 1.2.4.1). Catalysed by pyruvate dehydrogenase E1 component subunit alpha: pdhA; pyruvate dehydrogenase E1 component subunit beta: HYN43_026240.
(3) [Dihydrolipoyllysine-residue acetyltransferase] S-acetyldihydrolipoyllysine <=> Acetyl-CoA + Enzyme N6-(dihydrolipoyl)lysine. Acetyl-CoA + Enzyme N6-(dihydrolipoyl)lysine <=> CoA + [Dihydrolipoyllysine-residue acetyltransferase] S-acetyldihydrolipoyllysine (R02569, EC 2.3.1.12). Catalysed by pyruvate dehydrogenase E2 component (dihydrolipoyllysine-residue acetyltransferase): HYN43_026050.
  Alternative to steps 1-3: Pyruvate => Acetyl-CoA. Pyruvate + CoA + NAD+ <=> Acetyl-CoA + CO2 + NADH + H+ (R00209, EC 1.2.1.104). Catalysed by pyruvate dehydrogenase E1 component subunit alpha: pdhA; pyruvate dehydrogenase E1 component subunit beta: HYN43_026240; dihydrolipoyl dehydrogenase: lpdA (HYN43_019585), lpdA (HYN43_015660), lpdA (HYN43_002825); pyruvate dehydrogenase E2 component (dihydrolipoyllysine-residue acetyltransferase): HYN43_026050.
(4) Enzyme N6-(dihydrolipoyl)lysine <=> Enzyme N6-(lipoyl)lysine. Enzyme N6-(dihydrolipoyl)lysine + NAD+ <=> Enzyme N6-(lipoyl)lysine + NADH + H+ (R07618, EC 1.8.1.4). Catalysed by dihydrolipoyl dehydrogenase: lpdA.

[Reaction sequence 2 (genes listed for only part of it)]
(1) Phosphoenolpyruvate => Oxaloacetate. Orthophosphate + Oxaloacetate <=> H2O + Phosphoenolpyruvate + CO2 (R00345, EC 4.1.1.31). Catalysed by phosphoenolpyruvate carboxylase: HYN43_012760.
(2) Oxaloacetate <=> (S)-Malate. Reaction R00343. No gene is listed for this step.
(3) (S)-Malate <=> Pyruvate + CO2. (S)-Malate + NADP+ <=> Pyruvate + CO2 + NADPH + H+ (R00216, EC 1.1.1.40). Catalysed by malate dehydrogenase (oxaloacetate-decarboxylating)(NADP+): HYN43_020140.
(4) Pyruvate <=> Phosphoenolpyruvate. Reaction R00206. No gene is listed for this step.

[Further reactions]
  Phosphoenolpyruvate => Pyruvate. ATP + Pyruvate <=> ADP + Phosphoenolpyruvate (R00200, EC 2.7.1.40). Catalysed by pyruvate kinase: pyk (HYN43_025645).
  Acetyl phosphate => Acetate. Acetyl phosphate + H2O <=> Acetate + Orthophosphate (R00317, EC 3.6.1.7). Catalysed by acylphosphatase: HYN43_020190.
  Acetate <=> Acetyl adenylate. ATP + Acetate <=> Diphosphate + Acetyl adenylate (R00316, EC 6.2.1.1). Catalysed by acetyl-CoA synthetase: acs (HYN43_021770).
  Acetyl adenylate <=> Acetyl-CoA. Acetyl adenylate + CoA <=> AMP + Acetyl-CoA (R00236, EC 6.2.1.1). Catalysed by acetyl-CoA synthetase: acs.
  Acetyl-CoA => Acetoacetyl-CoA. 2 Acetyl-CoA <=> CoA + Acetoacetyl-CoA (R00238, EC 2.3.1.9). Catalysed by acetyl-CoA C-acetyltransferase: HYN43_013455.
  Pyruvate => Acetate. Pyruvate + Ubiquinone + H2O <=> Acetate + Ubiquinol + CO2 (R03145, EC 1.2.5.1). Catalysed by pyruvate dehydrogenase (quinone): HYN43_010120, HYN43_002450.
  Acetyl-CoA => Malonyl-CoA. ATP + Acetyl-CoA + HCO3- <=> ADP + Orthophosphate + Malonyl-CoA (R00742, EC 6.4.1.2). Catalysed by acetyl-CoA carboxylase, biotin carboxylase subunit: accC (HYN43_025700), accC (HYN43_006915); acetyl-CoA carboxylase carboxyl transferase subunit alpha: HYN43_019395; acetyl-CoA carboxylase carboxyl transferase subunit beta: HYN43_010880; acetyl-CoA carboxylase biotin carboxyl carrier protein: accB (HYN43_025705).
  Acetyl-CoA => alpha-Isopropylmalate. alpha-Isopropylmalate + CoA <=> Acetyl-CoA + 3-Methyl-2-oxobutanoic acid + H2O (R01213, EC 2.3.3.13). Catalysed by 2-isopropylmalate synthase: HYN43_019100.
  (R)-Lactate <=> Pyruvate. (R)-Lactate + NAD+ <=> Pyruvate + NADH + H+ (R00704, EC 1.1.1.28). Catalysed by D-lactate dehydrogenase: HYN43_007465.
  Oxaloacetate <=> Phosphoenolpyruvate. ATP + Oxaloacetate <=> ADP + Phosphoenolpyruvate + CO2 (R00341, EC 4.1.1.49). Catalysed by phosphoenolpyruvate carboxykinase (ATP): pckA (HYN43_002355).
  Phosphoenolpyruvate => Pyruvate. Nucleoside triphosphate + Pyruvate <=> NDP + Phosphoenolpyruvate (R02320, EC 2.7.1.40). Catalysed by pyruvate kinase: pyk.
  (S)-Malate <=> Fumarate. (S)-Malate <=> Fumarate + H2O (R01082, EC 4.2.1.2). Catalysed by fumarate hydratase, class II: fumC (HYN43_024565).
  (S)-Malate <=> Oxaloacetate. (S)-Malate + FAD <=> Oxaloacetate + FADH2 (R01257, EC 1.1.5.4). Catalysed by malate dehydrogenase (quinone): HYN43_006755.
  Ethanol <=> Acetaldehyde. Ethanol + NADP+ <=> Acetaldehyde + NADPH + H+ (R00746, EC 1.1.1.2). Catalysed by alcohol dehydrogenase (NADP+): HYN43_021080.
  Acetaldehyde <=> Acetate. Acetaldehyde + NAD+ + H2O <=> Acetate + NADH + H+ (R00710, EC 1.2.1.3). Catalysed by aldehyde dehydrogenase (NAD+): HYN43_003120, HYN43_008665.
  Ethanol <=> Acetaldehyde. Ethanol + NAD+ <=> Acetaldehyde + NADH + H+ (R00754, EC 1.1.1.1). Catalysed by S-(hydroxymethyl)glutathione dehydrogenase / alcohol dehydrogenase: HYN43_007870; alcohol dehydrogenase, propanol-preferring: adhP (HYN43_007495).
  (R)-S-Lactoylglutathione => (R)-Lactate. (R)-S-Lactoylglutathione + H2O <=> Glutathione + (R)-Lactate (R01736, EC 3.1.2.6). Catalysed by hydroxyacylglutathione hydrolase: HYN43_024710, HYN43_017440.
  (R)-S-Lactoylglutathione <=> Methylglyoxal. (R)-S-Lactoylglutathione <=> Glutathione + Methylglyoxal (R02530, EC 4.4.1.5). Catalysed by lactoylglutathione lyase: HYN43_014130, HYN43_028350, HYN43_022070.

This pathway is Pyruvate metabolism - Mucilaginibacter celer.
KEGG pathway muh00620
Class: Metabolism > Carbohydrate metabolism

[Modules complete in this genome]
  Pyruvate oxidation, pyruvate => acetyl-CoA (M00307)
